A KEGG organism pathway
Organism: Tremella mesenterica (Eukaryotes > Fungi > Basidiomycetes > Tremellomycetes)
The steps and any description are KEGG's general ones. This genome's genes are matched to them by orthology.

Reaction sequence 1 (genes listed for only part of it):
Step 1: GTP => 2,5-Diamino-6-(5-phospho-D-ribosylamino)pyrimidin-4(3H)-one. GTP + 4 H2O <=> Formate + 2,5-Diamino-6-(5-phospho-D-ribosylamino)pyrimidin-4(3H)-one + 2 Orthophosphate (R00425, EC 3.5.4.25). Catalysed by GTP cyclohydrolase II: TREMEDRAFT_31049.
Step 2: 2,5-Diamino-6-(5-phospho-D-ribosylamino)pyrimidin-4(3H)-one => 2,5-Diamino-6-(5-phospho-D-ribitylamino)pyrimidin-4(3H)-one. 2,5-Diamino-6-(5-phospho-D-ribosylamino)pyrimidin-4(3H)-one + NADH + H+ <=> 2,5-Diamino-6-(5-phospho-D-ribitylamino)pyrimidin-4(3H)-one + NAD+ (R09375, EC 1.1.1.302). Catalysed by 2,5-diamino-6-(ribosylamino)-4(3H)-pyrimidinone 5'-phosphate reductase: TREMEDRAFT_29592. Alternatively: 2,5-Diamino-6-(5-phospho-D-ribosylamino)pyrimidin-4(3H)-one + NADPH + H+ <=> 2,5-Diamino-6-(5-phospho-D-ribitylamino)pyrimidin-4(3H)-one + NADP+ (R09376, EC 1.1.1.302). Catalysed by 2,5-diamino-6-(ribosylamino)-4(3H)-pyrimidinone 5'-phosphate reductase: TREMEDRAFT_29592.
Step 3: 2,5-Diamino-6-(5-phospho-D-ribitylamino)pyrimidin-4(3H)-one => 5-Amino-6-(5'-phospho-D-ribitylamino)uracil. Reaction R09377. No gene is listed for this step.
Step 4: 5-Amino-6-(5'-phospho-D-ribitylamino)uracil => 5-Amino-6-(1-D-ribitylamino)uracil. Reaction R07280. No gene is listed for this step.
Step 5: New starting compound: D-Ribulose 5-phosphate => L-3,4-Dihydroxybutan-2-one 4-phosphate. D-Ribulose 5-phosphate <=> L-3,4-Dihydroxybutan-2-one 4-phosphate + Formate (R07281, EC 4.1.99.12). Catalysed by 3,4-dihydroxy 2-butanone 4-phosphate synthase: TREMEDRAFT_60678.
Step 6: 5-Amino-6-(1-D-ribitylamino)uracil + L-3,4-Dihydroxybutan-2-one 4-phosphate => 6,7-Dimethyl-8-(D-ribityl)lumazine. 5-Amino-6-(1-D-ribitylamino)uracil + L-3,4-Dihydroxybutan-2-one 4-phosphate <=> 6,7-Dimethyl-8-(D-ribityl)lumazine + 2 H2O + Orthophosphate (R04457, EC 2.5.1.78). Catalysed by 6,7-dimethyl-8-ribityllumazine synthase: TREMEDRAFT_46089.
Step 7: 6,7-Dimethyl-8-(D-ribityl)lumazine => Riboflavin. 2 6,7-Dimethyl-8-(D-ribityl)lumazine <=> Riboflavin + 5-Amino-6-(1-D-ribitylamino)uracil (R00066, EC 2.5.1.9). Catalysed by riboflavin synthase: TREMEDRAFT_67284.
Step 8: Riboflavin => FMN. ATP + Riboflavin <=> ADP + FMN (R00549, EC 2.7.1.26). Catalysed by riboflavin kinase: TREMEDRAFT_24798.
Step 9: FMN => FAD. ATP + FMN <=> Diphosphate + FAD (R00161, EC 2.7.7.2). Catalysed by FAD synthetase: TREMEDRAFT_25020.

Further reactions:
- FMN => Riboflavin. FMN + H2O <=> Riboflavin + Orthophosphate (R00548, EC 3.1.3.2). Catalysed by low molecular weight phosphotyrosine protein phosphatase: TREMEDRAFT_30865.
- Dimethylallyl diphosphate => Dimethylallyl phosphate. Dimethylallyl diphosphate + H2O <=> Dimethylallyl phosphate + Orthophosphate (R12896, EC 3.6.1.-). Catalysed by ADP-ribose diphosphatase: TREMEDRAFT_67024.

Name of this pathway: Riboflavin metabolism - Tremella mesenterica
KEGG pathway tms00740
Class: Metabolism > Metabolism of cofactors and vitamins
